very long chain fatty acid biosynthesis I

Organism: Oryza sativa japonica
Source: OryzaCyc PMN 17 (computationally predicted pathway/genome database)

Identifier: PWY-5080
Pathway class: Fatty Acid Biosynthesis
References: PMID 15277688, 16564093, 10907783, 11341960, 15829606, 8190743

Summary:
Supporting evidence for this pathway in Oryza sativa Japonica Group: This pathway is on the list of Common Viridiplantae Pathways (CVP) generated for the COMET project, which includes pathways that are thought to be present in all or most Viridiplantae species including algae. All UPP pathways are automatically imported into databases regardless of Pathologic predictions. Summary from MetaCyc: A significant amount of the fatty acids synthesized in animals by the cytosolic enzyme complex fatty acid synthase (FAS) or taken up by the diet are further elongated into very long chain fatty acids (VLCFAs), which are at least 22 carbons in length. VLCFAs are also important in plants, where they are the main constituents of hydrophobic polymers (such as cuticular waxes, seed oils and membrane sphingolipids) that prevent dessication at the leaf surface and provide stability to pollen grains [PMID 15277688]. VLCFAs are synthesized in the endoplasmic reticulum by sequential addition of C2 moieties from malonyl-CoA to preformed C18 acyl groups derived from the de novo fatty acid biosynthesis pathway. Each elongation cycle is composed of 4 reactions, similar to de novo fatty acid biosynthesis. The cycle includes the condensation of a long-chain fatty acyl-CoA and malonyl-CoA to form a 2,3,4-saturated 3-oxoacyl-CoA, reduction to a 3-hydroxyacyl-CoA, dehydration to a (2E)-2-enoyl-CoA, and a final reduction to yield a chain-elongated fatty acyl-CoA [PMID 16564093]. Unlike in de novo fatty acid biosynthesis, malonyl-CoA rather than MALONYL-ACP is used in the condensing reaction. The elongation cycle is catalyzed by a membrane-bound enzyme complex, the elongase [PMID 10907783], which is composed of four enzymes, 3-ketoacyl-CoA synthase or condensing enzyme [PMID 11341960], 3-ketoacyl-CoA reductase, enoyl-CoA hydratase and very-long-chain enoyl-CoA reductase [PMID 15829606]. Substrate and tissue specificity of VLCFAs elongation is determined by the condensing enzyme, which catalyzes the rate-limiting reaction. Both saturated and unsaturated fatty acids are elongated via this pathway. While both NADPH and NADH were shown to be an effective reducing power for the two reduction steps, in many cases NADPH is the 'preferred' reductant (reviewed in [PMID 8190743] and [PMID 16564093]). For a pathway that specifies the intermediates involved, please see very long chain fatty acid biosynthesis II.

Steps:
1. a very-long-chain 2,3,4-saturated fatty acyl CoA + malonyl-CoA => a very-long-chain 3-oxoacyl-CoA + CO2 + coenzyme A (EC 2.3.1.199; RXN-7697)
   enzyme: very-long-chain 3-oxoacyl-CoA synthase, encoded by Os05g0568000, Os03g0162650, Os03g0382100, Os01g0529800, Os06g0260500, Os10g0472900, Os02g0688500, Os06g0598800, Os05g0574600, Os02g0653400, Os12g0635700, Os04g0116800, Os03g0245700, Os09g0521100, Os09g0360500, Os11g0591200, Os03g0220100, Os03g0383600, Os04g0611200, Os03g0701500, Os02g0813600, Os06g0262800, Os03g0181500, Os02g0205500, Os02g0731900, Os10g0416200
2. a very-long-chain 3-oxoacyl-CoA + NADPH + H+ => a very-long-chain (3R)-3-hydroxyacyl-CoA + NADP+ (EC 1.1.1.330; RXN-7698)
   enzyme: very-long-chain 3-oxoacyl-CoA reductase, encoded by Os06g0298700, Os01g0150000, Os09g0570300, Os11g0181700, Os03g0115700, Os11g0432600, Os04g0291100, Os06g0300000, Os04g0291000, Os10g0548000, Os01g0151700, Os06g0299200, Os02g0597900, Os04g0483500, Os10g0547900, Os06g0299100, Os04g0116600, Os11g0181800, Os06g0129100, Os06g0299300
3. a very-long-chain (3R)-3-hydroxyacyl-CoA => a very-long-chain (2E)-2-enoyl-CoA + H2O (EC 4.2.1.134; RXN-11750)
   enzyme: very-long-chain (3R)-3-hydroxyacyl-CoA dehydratase, encoded by Os04g0271200, Os01g0150400, Os08g0393600, Os01g0150800, Os05g0460800, Os01g0150500, Os01g0150200
4. a very-long-chain (2E)-2-enoyl-CoA + NADPH + H+ => a very-long-chain 2,3,4-saturated fatty acyl CoA + NADP+ (EC 1.3.1.93; RXN-7711)
   enzyme: very-long-chain enoyl-CoA reductase, encoded by Os01g0150000

Genes (53): Os05g0568000, Os03g0162650, Os03g0382100, Os01g0529800, Os06g0260500, Os10g0472900, Os02g0688500, Os06g0598800, Os05g0574600, Os02g0653400, Os12g0635700, Os04g0116800, Os03g0245700, Os09g0521100, Os09g0360500, Os11g0591200, Os03g0220100, Os03g0383600, Os04g0611200, Os03g0701500, Os02g0813600, Os06g0262800, Os03g0181500, Os02g0205500, Os02g0731900, Os10g0416200, Os06g0298700, Os01g0150000, Os09g0570300, Os11g0181700, Os03g0115700, Os11g0432600, Os04g0291100, Os06g0300000, Os04g0291000, Os10g0548000, Os01g0151700, Os06g0299200, Os02g0597900, Os04g0483500, Os10g0547900, Os06g0299100, Os04g0116600, Os11g0181800, Os06g0129100, Os06g0299300, Os04g0271200, Os01g0150400, Os08g0393600, Os01g0150800, Os05g0460800, Os01g0150500, Os01g0150200
